# Chromatin organisation > post-translational histone modification > histone methylation > KDM1-type histone demethylase activities

Organism: Beta vulgaris subsp. vulgaris
Source: MapMan bin assignment (MapMan store resource 534)

Chromatin organisation > post-translational histone modification > histone methylation > KDM1-type histone demethylase activities > histone demethylase (KDM1a/b/c) (3):
bv2_035630_gcmw, bv4_087230_zyts, bv9_215320_xtxg

Chromatin organisation > post-translational histone modification > histone methylation > KDM1-type histone demethylase activities > histone demethylase (KDM1d) (1):
- bv1_004980_jaoq

Identifier: 12.3.1.3
Parent bin: Chromatin organisation > post-translational histone modification > histone methylation
Child terms with annotated genes: Chromatin organisation > post-translational histone modification > histone methylation > KDM1-type histone demethylase activities > histone demethylase (KDM1a/b/c) (3); Chromatin organisation > post-translational histone modification > histone methylation > KDM1-type histone demethylase activities > histone demethylase (KDM1d) (1)
